# RNA processing > RNA modification > pseudouridylation > tRNA pseudouridine synthase (TruB)

Organism: Zea mays
Source: MapMan bin assignment (PLAZA 5.0)

Genes assigned to this bin (1):
- LOC100284263 (pseudouridylate synthase/ transporter)

Identifier: 16.5.3.2
Parent bin: RNA processing > RNA modification > pseudouridylation
